Organism: Actinokineospora UTMC 2448, genome GCF_024760565.1 (Actinomycetota); 5 of 8 orthologous groups of one pathway present.

- PdxB, 4-phosphoerythronate dehydrogenase (COG1052; EC 1.1.1.290): Actkin_RS07865 (WP_258906524.1, 326 aa), Actkin_RS11655 (WP_258907132.1, 338 aa)
  4-phospho-D-erythronate + NAD(+) = (R)-3-hydroxy-2-oxo-4-phosphooxybutanoate + NADH + H(+)
- dxs, Deoxyxylulose-5-phosphate synthase (COG1154; EC 2.2.1.7): Actkin_RS08560 (WP_258906605.1, 638 aa), Actkin_RS14960 (WP_258907933.1, 591 aa)
  D-glyceraldehyde 3-phosphate + pyruvate + H(+) = 1-deoxy-D-xylulose 5-phosphate + CO2
- pdxH, Pyridoxine/pyridoxamine 5'-phosphate oxidase (COG0259; EC 1.4.3.5): Actkin_RS02620 (WP_189208592.1, 223 aa), Actkin_RS14155 (WP_258907534.1, 193 aa)
  (1) pyridoxamine 5'-phosphate + O2 + H2O = pyridoxal 5'-phosphate + H2O2 + NH4(+). (2) pyridoxine 5'-phosphate + O2 = pyridoxal 5'-phosphate + H2O2
- SNZ1, Pyridoxal 5'-phosphate synthase subunit PdxS (COG0214; EC 4.3.3.6): Actkin_RS09830 (WP_189213010.1, 304 aa)
  aldehydo-D-ribose 5-phosphate + D-glyceraldehyde 3-phosphate + L-glutamine = pyridoxal 5'-phosphate + L-glutamate + phosphate + 3 H2O + H(+)
- SNZ2, Pyridoxal 5'-phosphate synthase subunit PdxT (glutamine amidotransferase) (COG0311; EC 4.3.3.6): Actkin_RS09850 (WP_258906809.1, 206 aa)
  aldehydo-D-ribose 5-phosphate + D-glyceraldehyde 3-phosphate + L-glutamine = pyridoxal 5'-phosphate + L-glutamate + phosphate + 3 H2O + H(+)
Not found in this genome: pdxA (COG1995), pdxJ (COG0854), pdxK (COG2240)

Pathway or system: Pyridoxal phosphate biosynthesis.
